One subsystem of EMBL GEMs Austwickia chelonae NBRC 105200, a genome-scale metabolic model of Austwickia chelonae NBRC 105200: 3 reactions and 3 genes.
The model file names no subsystems; reactions are grouped by the subsystem or pathway that their identifiers have in BiGG, VMH, KEGG or MetaCyc, so a group may be only a fragment of its pathway.

- ATP + Coenzyme A + Hexadecanoate (n-C16:0) => AMP + Palmitoyl-CoA (n-C16:0CoA) + Diphosphate in the cytosol. Fatty acid  CoA ligase  hexadecanoate (EC 6.2.1.3), encoded by WP_006502063.1 or WP_006502070.1 or WP_006502701.1.
- ATP + Coenzyme A + Hexadecenoate (n-C16:1) => AMP + Hexadecenoyl-CoA (n-C16:1CoA) + Diphosphate in the cytosol. Fatty acid  CoA ligase  hexadecenoate, encoded by WP_006502701.1.
- ATP + Coenzyme A + Octadecenoate (n-C18:1) => AMP + Octadecenoyl-CoA (n-C18:1CoA) + Diphosphate in the cytosol. Fatty acid  CoA ligase  octadecenoate, encoded by WP_006502701.1.

Genes: WP_006502063.1, WP_006502070.1, WP_006502701.1

Subsystem: Fatty acid activation